Haecon_GEMv03 (haecon-GEM): Beta oxidation of unsaturated fatty acids (n-7) (peroxisomal)
Organism: Haemonchus contortus
6 reactions and 4 genes.

1. MAR03356, EC 1.3.3.6
   (13Z)-eicosenoyl-CoA + FAD → FADH2 + trans,cis-2,13-eicosadienoyl-CoA  (peroxisome)
   Genes: V3C99_004769

2. MAR03357, EC 4.2.1.17
   H2O + trans,cis-2,13-eicosadienoyl-CoA → 3(S)-hydroxy-13-cis-eicosenoyl-CoA  (peroxisome)
   Genes: V3C99_005832 and V3C99_013502

3. MAR03359, EC 2.3.1.16
   3-oxo-13-cis-eicosenoyl-CoA + CoA → acetyl-CoA + cis-vaccenoyl-CoA  (peroxisome)
   Genes: V3C99_015297

4. MAR03360, EC 1.3.3.6
   cis-vaccenoyl-CoA + FAD → FADH2 + trans,cis-octadeca-2,11-dienoyl-CoA  (peroxisome)
   Genes: V3C99_004769

5. MAR03361, EC 4.2.1.17
   H2O + trans,cis-octadeca-2,11-dienoyl-CoA → (S)-3-hydroxy-11-cis-octadecenoyl-CoA  (peroxisome)
   Genes: V3C99_005832 and V3C99_013502

6. MAR03363, EC 2.3.1.16
   3-oxo-11-cis-octadecenoyl-CoA + CoA → acetyl-CoA + palmitoleoyl-CoA  (peroxisome)
   Genes: V3C99_015297

Genes: V3C99_004769, V3C99_005832, V3C99_013502, V3C99_015297